# Klhl30
Organism: Mus musculus (translated from human by orthology)
Identifier: Q8C3F7
Protein name: Kelch-like protein 30

Regulation collected from pathway and interaction resources:
Ar (Androgen receptor) regulates transcription of Klhl30 [HTRIdb; PMID 20610535]